One subsystem of EMBL GEMs Oceanobacillus sojae SK 2, a genome-scale metabolic model of Oceanobacillus sojae SK 2: 7 reactions and 13 genes.
The model file names no subsystems; reactions are grouped by the subsystem or pathway that their identifiers have in BiGG, VMH, KEGG or MetaCyc, so a group may be only a fragment of its pathway.

reaction | equation | compartment | EC | gene rule | PMID
Acetyl CoA C acyltransferase  decanoyl CoA | Acetyl-CoA + Decanoyl CoA <=> 3-Oxododecanoyl-CoA + CoA | cytosol | 2.3.1.16 | WP_077602038.1 | -
Acetyl CoA C acyltransferase  dodecanoyl CoA | Acetyl-CoA + Dodecanoyl CoA n C120CoA <=> 3-Oxotetradecanoyl-CoA + CoA | cytosol | - | WP_077602038.1 | -
Acyl CoA dehydrogenase  2 methylbutnoyl CoA | O2 + 2 2-Methylbutanoyl-CoA => 2 H2O + 2 Trans-2-Methylbut-2-enoyl-CoA | cytosol | 1.3.99.2 | WP_077601387.1 or WP_077602039.1 or WP_077604768.1 | -
Acyl CoA dehydrogenase  decanoyl CoA | NAD+ + Decanoyl CoA <=> Trans-Dec-2-enoyl-CoA + H+ + NADH | cytosol | 1.1.1, 1.3.99.3 | WP_077602288.1 or WP_077602289.1 | -
Acyl CoA dehydrogenase  dodecanoyl CoA | NAD+ + Dodecanoyl CoA n C120CoA <=> H+ + NADH + Trans Dodec 2 enoyl CoA | cytosol | - | WP_077602288.1 or WP_077602289.1 | -
3 hydroxyacyl CoA dehydrogenase | NAD+ + 3-Hydroxy-2-methylpropanoate => H+ + NADH + S Methylmalonate semialdehyde | cytosol | - | WP_077602037.1 | -
B-ketoacyl synthetase (n-C14:0) | Acetyl-CoA + 17 H+ + 6 Malonyl-CoA + 12 NADPH => 6 CO2 + 7 CoA + 5 H2O + 12 NADP+ + Tetradecanoate (n-C14:0) | cytosol | 2.3.1.41 | WP_077600844.1 and WP_077600924.1 and WP_077601133.1 and WP_077601134.1 and WP_077603563.1 and WP_077604199.1 | -

Genes: WP_077602038.1, WP_077601387.1, WP_077602039.1, WP_077604768.1, WP_077602288.1, WP_077602289.1, WP_077602037.1, WP_077600844.1, WP_077600924.1, WP_077601133.1, WP_077601134.1, WP_077603563.1, WP_077604199.1

Subsystem: Lipids